Organism: Lupinus albus
Source: MapMan bin assignment (PLAZA 5.0)

Genes assigned to this bin (2):
- Lalb_Chr21g0308271
- Lalb_Chr21g0308281

MapMan bin: Protein biosynthesis > ribosome biogenesis > large ribosomal subunit (LSU) > LSU processome > pre-60S ribosomal subunit nuclear assembly > PES-BOP1-WDR12 (PeBoW) complex > component BOP1
Identifier: 17.1.2.2.1.10.2
Parent bin: Protein biosynthesis > ribosome biogenesis > large ribosomal subunit (LSU) > LSU processome > pre-60S ribosomal subunit nuclear assembly > PES-BOP1-WDR12 (PeBoW) complex
